MapMan bin: Photosynthesis > photophosphorylation > photosystem II > photosynthetic acclimation > regulatory phosphorylation > protein kinase (STN8)
Species: Beta vulgaris
Database: MapMan bin assignment (PLAZA 5.0)
Identifier: 1.1.1.5.1.2
Parent bin: Photosynthesis > photophosphorylation > photosystem II > photosynthetic acclimation > regulatory phosphorylation

Genes assigned to this bin (1):
- EL10Ac7g17121
